L-leucine biosynthesis in Flavobacterium rakeshii

Class: Amino-acid biosynthesis. Proteins placed by automatic annotation (unreviewed entries).

Sub-pathway: L-leucine from 3-methyl-2-oxobutanoate
Step 4 of 4: branched-chain-amino-acid transaminase (EC 2.6.1.42). Genes: GN157_04840 (A0A6N8H8V1)
  L-valine + 2-oxoglutarate = 3-methyl-2-oxobutanoate + L-glutamate [RHEA:24813]
  L-isoleucine + 2-oxoglutarate = (S)-3-methyl-2-oxopentanoate + L-glutamate [RHEA:24801]
  L-leucine + 2-oxoglutarate = 4-methyl-2-oxopentanoate + L-glutamate [RHEA:18321]
